Organism: Beta vulgaris
Source: MapMan bin assignment (PLAZA 5.0)

Genes assigned to this bin (2):
- EL10Ac2g04083
- EL10Ac2g04084

MapMan bin: Protein biosynthesis > ribosome biogenesis > large ribosomal subunit (LSU) > LSU proteome > component RPL37
Identifier: 17.1.2.1.39
Parent bin: Protein biosynthesis > ribosome biogenesis > large ribosomal subunit (LSU) > LSU proteome
